A KEGG organism pathway
Organism: Anaerocolumna sedimenticola (Prokaryotes > Bacteria > Clostridia > Anaerocolumna)
The steps and any description are KEGG's general ones. This genome's genes are matched to them by orthology.

[Reactions]
- di-trans,poly-cis-Undecaprenyl diphosphate => di-trans,poly-cis-Undecaprenyl phosphate. di-trans,poly-cis-Undecaprenyl diphosphate + H2O <=> di-trans,poly-cis-Undecaprenyl phosphate + Orthophosphate (R05627, EC 3.6.1.27). Catalysed by undecaprenyl-diphosphatase: Ana3638_19145.
- CDP-glycerol + 4-O-[(2R)-1-Glycerophospho]-N-acetyl-beta-D-mannosaminyl-(1->4)-N-acetyl-alpha-D-glucosaminyl-diphospho-ditrans,octacis-undecaprenol => PolyGroP-WTA. n CDP-glycerol + 4-O-[(2R)-1-Glycerophospho]-N-acetyl-beta-D-mannosaminyl-(1->4)-N-acetyl-alpha-D-glucosaminyl-diphospho-ditrans,octacis-undecaprenol <=> n CMP + PolyGroP-WTA (R12861, EC 2.7.8.12). Catalysed by CDP-glycerol glycerophosphotransferase: Ana3638_01935, Ana3638_01945, Ana3638_07760.
- Phosphatidylglycerol + Glc2-DAG => GroP-Glc2DAG. Phosphatidylglycerol + Glc2-DAG <=> 1,2-Diacyl-sn-glycerol + GroP-Glc2DAG (R12900, EC 2.7.8.20). Catalysed by lipoteichoic acid synthase: Ana3638_02915.
- Phosphatidylglycerol + GroP-Glc2DAG => Polyglycerolphosphate lipoteichoic acid. n Phosphatidylglycerol + GroP-Glc2DAG <=> n 1,2-Diacyl-sn-glycerol + Polyglycerolphosphate lipoteichoic acid (R12901). Catalysed by lipoteichoic acid synthase: Ana3638_02915.
- Phosphatidylglycerol + GroP-Gal-Glc-DAG => Polyglycerolphosphate lipoteichoic acid. n Phosphatidylglycerol + GroP-Gal-Glc-DAG <=> n 1,2-Diacyl-sn-glycerol + Polyglycerolphosphate lipoteichoic acid (R12813). Catalysed by lipoteichoic acid synthase: Ana3638_02915.

[Other genes on the map]
- Ana3638_01930: LytR family transcriptional regulator [K01005; EC 2.7.8.-]
- Ana3638_16080: hypothetical protein [K01005; EC 2.7.8.-]
- Ana3638_19130: hypothetical protein [K01005; EC 2.7.8.-]
- Ana3638_23645: hypothetical protein [K01005; EC 2.7.8.-]

The pathway described above: Teichoic acid biosynthesis - Anaerocolumna sedimenticola
KEGG pathway anr00552
Class: Metabolism > Glycan biosynthesis and metabolism
